Biosynthesis of amino acids in Schizosaccharomyces pombe (part 1 of 2)
Subsystem of ecModel_batch (Yeast-Species-GEMs, ec_Schizosaccharomyces_pombe_GEM), a genome-scale metabolic model of Schizosaccharomyces pombe. It holds 203 reactions and 93 genes.

reaction | equation | compartment | EC | gene rule | PMID
isocitrate dehydrogenase (NADP+), peroxisomal | isocitrate + NADP(+) → 2-oxoglutarate + carbon dioxide + NADPH | peroxisome | 1.1.1.42 | IDP3 [YNL009W] | -
aspartate transaminase (No1) | 2-oxoglutarate [peroxisome] + L-aspartate [peroxisome] + 8.6266e-07 prot_O42652 [cytoplasm] → L-glutamate [peroxisome] + oxaloacetate [peroxisome] | several | - | AAT2 [AATC_SCHPO] | -
tyrosine transaminase (No1) | 3-(4-hydroxyphenyl)pyruvate [peroxisome] + L-glutamate [peroxisome] + 1.9841e-05 prot_O42652 [cytoplasm] → 2-oxoglutarate [peroxisome] + L-tyrosine [peroxisome] | several | - | AAT2 [AATC_SCHPO] | -
L-erythro-4-hydroxyglutamate:2-oxoglutarate aminotransferase (No1) | 2-oxoglutarate [peroxisome] + erythro-4-hydroxy-L-glutamic acid [peroxisome] + 8.6266e-07 prot_O42652 [cytoplasm] → 4-hydroxy-2-oxoglutarate [peroxisome] + L-glutamate [peroxisome] | several | - | AAT2 [AATC_SCHPO] | -
aspartate transaminase (reversible) (No1) | L-glutamate [peroxisome] + oxaloacetate [peroxisome] + 4.8393e-07 prot_O42652 [cytoplasm] → 2-oxoglutarate [peroxisome] + L-aspartate [peroxisome] | several | - | AAT2 [AATC_SCHPO] | -
citrate synthase, peroxisomal | acetyl-CoA + H2O + oxaloacetate → citrate + coenzyme A + H+ | peroxisome | 2.3.3.16 | CIT2 [YCR005C] | -
2-deoxy-D-arabino-heptulosonate 7-phosphate synthetase (arm) | D-erythrose 4-phosphate + H2O + phosphoenolpyruvate → pmet_r_0020 | mitochondrion | - | ARO3 [AROF_SCHPO] or ARO4 [AROG_SCHPO] | -
2-deoxy-D-arabino-heptulosonate 7-phosphate synthetase (No1) | pmet_r_0020 [mitochondrion] + 2.3742e-05 prot_Q09755 [cytoplasm] → 7-phospho-2-dehydro-3-deoxy-D-arabino-heptonic acid [mitochondrion] + phosphate [mitochondrion] | several | - | ARO3 [AROF_SCHPO] | -
2-deoxy-D-arabino-heptulosonate 7-phosphate synthetase (No2) | pmet_r_0020 [mitochondrion] + 2.3742e-05 prot_Q9UT09 [cytoplasm] → 7-phospho-2-dehydro-3-deoxy-D-arabino-heptonic acid [mitochondrion] + phosphate [mitochondrion] | several | - | ARO4 [AROG_SCHPO] | -
2-oxo-4-methyl-3-carboxypentanoate decarboxylation (No1) | (2S)-2-isopropyl-3-oxosuccinate [mitochondrion] + H+ [mitochondrion] + 2.2474e-07 prot_O14370 [cytoplasm] → 4-methyl-2-oxopentanoate [mitochondrion] + carbon dioxide [mitochondrion] | several | - | BAT1 [BCA1_SCHPO] | -
leucine transaminase (reversible) (No1) | 4-methyl-2-oxopentanoate [mitochondrion] + L-glutamate [mitochondrion] + 2.584e-07 prot_O14370 [cytoplasm] → 2-oxoglutarate [mitochondrion] + L-leucine [mitochondrion] | several | - | BAT1 [BCA1_SCHPO] | -
isoleucine transaminase (No1) | 2-oxoglutarate [mitochondrion] + L-isoleucine [mitochondrion] + 2.584e-07 prot_O14370 [cytoplasm] → (S)-3-methyl-2-oxopentanoate [mitochondrion] + L-glutamate [mitochondrion] | several | - | BAT1 [BCA1_SCHPO] | -
isoleucine transaminase (reversible) (No1) | (S)-3-methyl-2-oxopentanoate [mitochondrion] + L-glutamate [mitochondrion] + 2.584e-07 prot_O14370 [cytoplasm] → 2-oxoglutarate [mitochondrion] + L-isoleucine [mitochondrion] | several | - | BAT1 [BCA1_SCHPO] | -
L-alanine transaminase (No1) | 2-oxoglutarate [mitochondrion] + L-alanine [mitochondrion] + 4.5612e-05 prot_Q10334 [cytoplasm] → L-glutamate [mitochondrion] + pyruvate [mitochondrion] | several | - | ALT1 [ALAT_SCHPO] | -
acteylornithine transaminase (No1) | 2-acetamido-5-oxopentanoate [mitochondrion] + L-glutamate [mitochondrion] + 1.917e-06 prot_O74548 [cytoplasm] → 2-oxoglutarate [mitochondrion] + N(2)-acetyl-L-ornithine [mitochondrion] | several | - | ARG8 [ARGD_SCHPO] | -
L-erythro-4-hydroxyglutamate:2-oxoglutarate aminotransferase (No1) | 2-oxoglutarate [mitochondrion] + erythro-4-hydroxy-L-glutamic acid [mitochondrion] + 8.6266e-07 prot_O94320 [cytoplasm] → 4-hydroxy-2-oxoglutarate [mitochondrion] + L-glutamate [mitochondrion] | several | - | AAT1 [AATM_SCHPO] | -
aspartate transaminase (No1) | L-glutamate [mitochondrion] + oxaloacetate [mitochondrion] + 4.8393e-07 prot_O94320 [cytoplasm] → 2-oxoglutarate [mitochondrion] + L-aspartate [mitochondrion] | several | - | AAT1 [AATM_SCHPO] | -
leucine transaminase (No1) | 2-oxoglutarate [mitochondrion] + L-leucine [mitochondrion] + 3.0933e-07 prot_O14370 [cytoplasm] → 4-methyl-2-oxopentanoate [mitochondrion] + L-glutamate [mitochondrion] | several | - | BAT1 [BCA1_SCHPO] | -
N-acteylglutamate synthase (arm) | acetyl-CoA + L-glutamate → pmet_r_0761 | mitochondrion | - | ARG2 [NAGS_SCHPO] or ARG7 [ARGJ_SCHPO] | -
N-acteylglutamate synthase (No1) | pmet_r_0761 [mitochondrion] + 1.1273e-06 prot_O94330 [cytoplasm] → coenzyme A [mitochondrion] + H+ [mitochondrion] + N-acetyl-L-glutamate [mitochondrion] | several | - | ARG2 [NAGS_SCHPO] | -
acetylglutamate kinase (No1) | ATP [mitochondrion] + N-acetyl-L-glutamate [mitochondrion] + 3.6075e-05 prot_P31318 [cytoplasm] → ADP [mitochondrion] + N-acetyl-L-gamma-glutamyl phosphate [mitochondrion] | several | - | ARG5,6 [ARG56_SCHPO] | -
N-acetyl-g-glutamyl-phosphate reductase (No1) | H+ [mitochondrion] + N-acetyl-L-gamma-glutamyl phosphate [mitochondrion] + NADPH [mitochondrion] + 3.6075e-05 prot_P31318 [cytoplasm] → 2-acetamido-5-oxopentanoate [mitochondrion] + NADP(+) [mitochondrion] + phosphate [mitochondrion] | several | - | ARG5,6 [ARG56_SCHPO] | -
isocitrate dehydrogenase (No1) | isocitrate [mitochondrion] + NADP(+) [mitochondrion] + 4.7646e-06 prot_O14254 [cytoplasm] → 2-oxoglutarate [mitochondrion] + carbon dioxide [mitochondrion] + NADPH [mitochondrion] | several | - | IDP1 [IDHP_SCHPO] | -
valine transaminase, mitochondiral (No1) | 2-oxoglutarate [mitochondrion] + L-valine [mitochondrion] + 2.2474e-07 prot_O14370 [cytoplasm] → 3-methyl-2-oxobutanoate [mitochondrion] + L-glutamate [mitochondrion] | several | - | BAT1 [BCA1_SCHPO] | -
2-isopropylmalate synthase (No1) | 3-methyl-2-oxobutanoate [mitochondrion] + acetyl-CoA [mitochondrion] + H2O [mitochondrion] + 2.0143e-05 prot_O59736 [cytoplasm] → 2-isopropylmalate [mitochondrion] + coenzyme A [mitochondrion] + H+ [mitochondrion] | several | - | LEU4 [LEU1_SCHPO] | -
valine transaminase, mitochondiral (reversible) (No1) | 3-methyl-2-oxobutanoate [mitochondrion] + L-glutamate [mitochondrion] + 2.584e-07 prot_O14370 [cytoplasm] → 2-oxoglutarate [mitochondrion] + L-valine [mitochondrion] | several | - | BAT1 [BCA1_SCHPO] | -
homocitrate synthase (No1) | 2-oxoglutarate [mitochondrion] + acetyl-CoA [mitochondrion] + H2O [mitochondrion] + 5.4116e-05 prot_Q9Y823 [cytoplasm] → coenzyme A [mitochondrion] + H+ [mitochondrion] + homocitrate [mitochondrion] | several | - | LYS21 [HOSM_SCHPO] | -
2-methylcitrate dehydratase | homocitrate → but-1-ene-1,2,4-tricarboxylic acid + H2O | mitochondrion | 4.2.1.36 | LYS4 [NUP_SCHPO] | -
2-methylcitrate dehydratase (reversible) | but-1-ene-1,2,4-tricarboxylic acid + H2O → homocitrate | mitochondrion | 4.2.1.36 | LYS4 [NUP_SCHPO] | -
homoacontinate hydratase (arm) | but-1-ene-1,2,4-tricarboxylic acid + H2O → pmet_r_0542 | mitochondrion | - | ACO2 [ACON2_SCHPO] or LYS4 [NUP_SCHPO] | -
homoacontinate hydratase (No1) | pmet_r_0542 [mitochondrion] + 0.00037037 prot_Q9P7D4 [cytoplasm] → homoisocitrate [mitochondrion] | several | - | ACO2 [ACON2_SCHPO] | -
homoisocitrate dehydrogenase (No1) | homoisocitrate [mitochondrion] + NAD [mitochondrion] + 1.634e-05 prot_O14104 [cytoplasm] → 2-oxoadipic acid [mitochondrion] + carbon dioxide [mitochondrion] + H+ [mitochondrion] + NADH [mitochondrion] | several | - | LYS12 [LYS12_SCHPO] | -
homoacontinate hydratase (reversible) (arm) | homoisocitrate → pmet_r_0542_REV | mitochondrion | - | ACO2 [ACON2_SCHPO] or LYS4 [NUP_SCHPO] | -
homoacontinate hydratase (reversible) (No1) | 0.00019425 prot_Q9P7D4 [cytoplasm] + pmet_r_0542_REV [mitochondrion] → but-1-ene-1,2,4-tricarboxylic acid [mitochondrion] + H2O [mitochondrion] | several | - | ACO2 [ACON2_SCHPO] | -
homoacontinate hydratase (reversible) (No2) | 0.00019425 prot_O74493 [cytoplasm] + pmet_r_0542_REV [mitochondrion] → but-1-ene-1,2,4-tricarboxylic acid [mitochondrion] + H2O [mitochondrion] | several | - | LYS4 [NUP_SCHPO] | -
homoacontinate hydratase (No2) | pmet_r_0542 [mitochondrion] + 0.00037037 prot_O74493 [cytoplasm] → homoisocitrate [mitochondrion] | several | - | LYS4 [NUP_SCHPO] | -
ornithine transacetylase (No1) | L-glutamate [mitochondrion] + N(2)-acetyl-L-ornithine [mitochondrion] + 1.1273e-06 prot_O94346 [cytoplasm] → N-acetyl-L-glutamate [mitochondrion] + ornithine [mitochondrion] | several | - | ARG7 [ARGJ_SCHPO] | -
N-acteylglutamate synthase (reversible) (arm) | coenzyme A + H+ + N-acetyl-L-glutamate → pmet_r_0761_REV | mitochondrion | - | ARG2 [NAGS_SCHPO] or ARG7 [ARGJ_SCHPO] | -
N-acteylglutamate synthase (reversible) (No1) | 1.1273e-06 prot_O94330 [cytoplasm] + pmet_r_0761_REV [mitochondrion] → acetyl-CoA [mitochondrion] + L-glutamate [mitochondrion] | several | - | ARG2 [NAGS_SCHPO] | -
citrate synthase (No1) | acetyl-CoA [mitochondrion] + H2O [mitochondrion] + oxaloacetate [mitochondrion] + 2.4802e-05 prot_Q10306 [cytoplasm] → citrate [mitochondrion] + coenzyme A [mitochondrion] + H+ [mitochondrion] | several | - | CIT1 [CISY_SCHPO] | -
citrate to cis-aconitate(3-) | citrate → cis-aconitate + H2O | mitochondrion | 4.2.1.3 | ACO1 [YLR304C] | -
cis-aconitate(3-) to isocitrate | cis-aconitate + H2O → isocitrate | mitochondrion | 4.2.1.3 | ACO1 [YLR304C] | -
cis-aconitate(3-) to isocitrate (reversible) | isocitrate → cis-aconitate + H2O | mitochondrion | 4.2.1.3 | ACO1 [YLR304C] | -
citrate to cis-aconitate(3-) (reversible) | cis-aconitate + H2O → citrate | mitochondrion | 4.2.1.3 | ACO1 [YLR304C] | -
isocitrate dehydrogenase (NAD+) (No1) | isocitrate [mitochondrion] + NAD [mitochondrion] + 9.2593e-06 prot_O13696 [cytoplasm] + 9.2593e-06 prot_Q9USP8 [cytoplasm] → 2-oxoglutarate [mitochondrion] + carbon dioxide [mitochondrion] + NADH [mitochondrion] | several | - | IDH1 [IDH1_SCHPO] and IDH2 [IDH2_SCHPO] | -
L-alanine transaminase (reversible) (No1) | L-glutamate [mitochondrion] + pyruvate [mitochondrion] + 3.215e-05 prot_Q10334 [cytoplasm] → 2-oxoglutarate [mitochondrion] + L-alanine [mitochondrion] | several | - | ALT1 [ALAT_SCHPO] | -
N-acteylglutamate synthase (reversible) (No2) | 1.1273e-06 prot_O94346 [cytoplasm] + pmet_r_0761_REV [mitochondrion] → acetyl-CoA [mitochondrion] + L-glutamate [mitochondrion] | several | - | ARG7 [ARGJ_SCHPO] | -
N-acteylglutamate synthase (No2) | pmet_r_0761 [mitochondrion] + 1.1273e-06 prot_O94346 [cytoplasm] → coenzyme A [mitochondrion] + H+ [mitochondrion] + N-acetyl-L-glutamate [mitochondrion] | several | - | ARG7 [ARGJ_SCHPO] | -
2-aceto-2-hydroxybutanoate synthase (arm) | 2-oxobutanoate + H+ + pyruvate → pmet_r_0016 | mitochondrion | - | (ILV6 [ILV6_SCHPO] and ILV2 [ILVB_SCHPO]) or ILV2 [ILVB_SCHPO] | -
2-aceto-2-hydroxybutanoate synthase (No1) | pmet_r_0016 [mitochondrion] + 1.7253e-05 prot_O60086 [cytoplasm] + 1.7253e-05 prot_P36620 [cytoplasm] → (S)-2-acetyl-2-hydroxybutanoate [mitochondrion] + carbon dioxide [mitochondrion] | several | - | ILV6 [ILV6_SCHPO] and ILV2 [ILVB_SCHPO] | -
ketol-acid reductoisomerase (2-aceto-2-hydroxybutanoate) (No1) | (S)-2-acetyl-2-hydroxybutanoate [mitochondrion] + H+ [mitochondrion] + NADPH [mitochondrion] + 0.00039683 prot_P78827 [cytoplasm] → (2R,3R)-2,3-dihydroxy-3-methylpentanoate [mitochondrion] + NADP(+) [mitochondrion] | several | - | ILV5 [ILV5_SCHPO] | -
dihydroxy-acid dehydratase (2,3-dihydroxy-3-methylpentanoate) (No1) | (2R,3R)-2,3-dihydroxy-3-methylpentanoate [mitochondrion] + 1.1111e-05 prot_Q10318 [cytoplasm] → (S)-3-methyl-2-oxopentanoate [mitochondrion] + H2O [mitochondrion] | several | - | ILV3 [ILV3_SCHPO] | -
2-aceto-2-hydroxybutanoate synthase (No2) | pmet_r_0016 [mitochondrion] + 1.7253e-05 prot_P36620 [cytoplasm] → (S)-2-acetyl-2-hydroxybutanoate [mitochondrion] + carbon dioxide [mitochondrion] | several | - | ILV2 [ILVB_SCHPO] | -
acetolactate synthase (arm) | H+ + 2 pyruvate → pmet_r_0097 | mitochondrion | - | (ILV6 [ILV6_SCHPO] and ILV2 [ILVB_SCHPO]) or ILV2 [ILVB_SCHPO] | -
acetolactate synthase (No1) | 3.4507e-05 prot_O60086 [cytoplasm] + 3.4507e-05 prot_P36620 [cytoplasm] + pmet_r_0097 [mitochondrion] → 2-acetyllactic acid [mitochondrion] + carbon dioxide [mitochondrion] | several | - | ILV6 [ILV6_SCHPO] and ILV2 [ILVB_SCHPO] | -
acetohydroxy acid isomeroreductase (No1) | 2-acetyllactic acid [mitochondrion] + H+ [mitochondrion] + NADPH [mitochondrion] + 0.00039683 prot_P78827 [cytoplasm] → (R)-2,3-dihydroxy-3-methylbutanoate [mitochondrion] + NADP(+) [mitochondrion] | several | - | ILV5 [ILV5_SCHPO] | -
dihydroxy-acid dehydratase (2,3-dihydroxy-3-methylbutanoate) (No1) | (R)-2,3-dihydroxy-3-methylbutanoate [mitochondrion] + 1.1111e-05 prot_Q10318 [cytoplasm] → 3-methyl-2-oxobutanoate [mitochondrion] + H2O [mitochondrion] | several | - | ILV3 [ILV3_SCHPO] | -
acetolactate synthase (No2) | 3.4507e-05 prot_P36620 [cytoplasm] + pmet_r_0097 [mitochondrion] → 2-acetyllactic acid [mitochondrion] + carbon dioxide [mitochondrion] | several | - | ILV2 [ILVB_SCHPO] | -
4-hydroxy-L-threonine synthase (No1) | 4-(phosphonooxy)-L-threonine + H2O + 7.9365e-05 prot_Q42598 → 4-hydroxy-L-threonine + phosphate | cytoplasm | - | THR4 [THRC_SCHPO] | -
cysteine synthase (No1) | hydrogen sulfide + O-acetyl-L-serine + 1.1574e-06 prot_O13326 → acetate + H+ + L-cysteine | cytoplasm | - | MET17 [CYSD_SCHPO] | -
cystathionine gamma-synthase | L-cysteine + O-acetyl-L-homoserine → acetate + H+ + L-cystathionine | cytoplasm | 2.5.1.48 | STR2 [YJR130C] | -
cystathionine b-lyase (No1) | H2O + L-cystathionine + 2.0202e-06 prot_O94350 → ammonium + L-homocysteine + pyruvate | cytoplasm | - | STR3 [CBL_SCHPO] | -
5-methyltetrahydropteroyltriglutamate-homocysteine S-methyltransferase (No1) | 5-methyltetrahydropteroyltri-L-glutamic acid + L-homocysteine + 0.00061728 prot_Q9UT19 → L-methionine + tetrahydropteroyltri-L-glutamic acid | cytoplasm | - | MET6 [METE_SCHPO] | -
methionine adenosyltransferase (No1) | ATP + H2O + L-methionine + 7.21501e-10 prot_O60198 → diphosphate + phosphate + S-adenosyl-L-methionine | cytoplasm | - | SAM2 [METK_SCHPO] | -
methionine synthase (No1) | 5-methyltetrahydrofolate + L-homocysteine + 0.00061728 prot_Q9UT19 → H+ + L-methionine + THF | cytoplasm | - | MET6 [METE_SCHPO] | -
glycine hydroxymethyltransferase | L-serine + THF → 5,10-methylenetetrahydrofolate + H2O + L-glycine | cytoplasm | 2.1.2.1 | SHM2 [YLR058C] | -
glycine hydroxymethyltransferase (reversible) | 5,10-methylenetetrahydrofolate + H2O + L-glycine → L-serine + THF | cytoplasm | 2.1.2.1 | SHM2 [YLR058C] | -
tryptophan synthase (indoleglycerol phosphate) (No1) | 1-C-(indol-3-yl)glycerol 3-phosphate + L-serine + 0.012456 prot_O13831 → glyceraldehyde 3-phosphate + H2O + L-tryptophan | cytoplasm | - | TRP5 [TRP_SCHPO] | -
glyceraldehyde-3-phosphate dehydrogenase (No1) | glyceraldehyde 3-phosphate + NAD + phosphate + 2.2731e-06 prot_P78958 → 1,3-bisphospho-D-glycerate + H+ + NADH | cytoplasm | - | - | -
diphosphoglyceromutase (No1) | 1,3-bisphospho-D-glycerate + 3.3875e-06 prot_P36623 → 2,3-bisphospho-D-glyceric acid + H+ | cytoplasm | - | GPM1 [PMGY_SCHPO] | -
diphosphoglyceromutase (reversible) (No1) | 2,3-bisphospho-D-glyceric acid + H+ + 3.3875e-06 prot_P36623 → 1,3-bisphospho-D-glycerate | cytoplasm | - | GPM1 [PMGY_SCHPO] | -
phosphoglycerate kinase (No1) | 1,3-bisphospho-D-glycerate + ADP + 2.8842e-07 prot_O60101 → 3-phosphonato-D-glycerate(3-) + ATP | cytoplasm | - | PGK1 [PGK_SCHPO] | -
phosphoglycerate dehydrogenase (No1) | 3-phosphonato-D-glycerate(3-) + NAD + 8.9318e-07 prot_P87228 → 3-phospho-hydroxypyruvate + H+ + NADH | cytoplasm | - | SER33 [SERA_SCHPO] | -
phosphoserine transaminase (No1) | 3-phospho-hydroxypyruvate + L-glutamate + 1.225e-05 prot_Q10349 → 2-oxoglutarate + 3-phospho-serine | cytoplasm | - | SER1 [SERC_SCHPO] | -
isoleucine transaminase | 2-oxoglutarate + L-isoleucine → (S)-3-methyl-2-oxopentanoate + L-glutamate | cytoplasm | 2.6.1.42 | BAT2 [YJR148W] | -
isoleucine transaminase (reversible) | (S)-3-methyl-2-oxopentanoate + L-glutamate → 2-oxoglutarate + L-isoleucine | cytoplasm | 2.6.1.42 | BAT2 [YJR148W] | -
leucine transaminase | 2-oxoglutarate + L-leucine → 4-methyl-2-oxopentanoate + L-glutamate | cytoplasm | 2.6.1.42 | BAT2 [YJR148W] | -
leucine transaminase (reversible) | 4-methyl-2-oxopentanoate + L-glutamate → 2-oxoglutarate + L-leucine | cytoplasm | 2.6.1.42 | BAT2 [YJR148W] | -
valine transaminase | 2-oxoglutarate + L-valine → 3-methyl-2-oxobutanoate + L-glutamate | cytoplasm | 2.6.1.42 | BAT2 [YJR148W] | -
valine transaminase (reversible) | 3-methyl-2-oxobutanoate + L-glutamate → 2-oxoglutarate + L-valine | cytoplasm | 2.6.1.42 | BAT2 [YJR148W] | -
isocitrate dehydrogenase (NADP) (reversible) | 2-oxoglutarate + carbon dioxide + NADPH → isocitrate + NADP(+) | cytoplasm | 1.1.1.42 | IDP2 [YLR174W] | -
isocitrate dehydrogenase (NADP) | isocitrate + NADP(+) → 2-oxoglutarate + carbon dioxide + NADPH | cytoplasm | 1.1.1.42 | IDP2 [YLR174W] | -
aspartate transaminase (arm) | 2-oxoglutarate + L-aspartate → pmet_r_0216 | cytoplasm | - | AAT2 [AATC_SCHPO] or AAT1 [AATM_SCHPO] | -
aspartate transaminase (No1) | pmet_r_0216 + 8.6266e-07 prot_O42652 → L-glutamate + oxaloacetate | cytoplasm | - | AAT2 [AATC_SCHPO] | -
2-aminoadipate transaminase (arm) | 2-oxoadipic acid + L-glutamate → pmet_r_0018 | cytoplasm | - | ARO8 [AATR1_SCHPO] or BNA3 [YDT4_SCHPO] | -
2-aminoadipate transaminase (No1) | pmet_r_0018 + 1.0823e-05 prot_O14192 → 2-oxoglutarate + L-2-aminoadipate | cytoplasm | - | ARO8 [AATR1_SCHPO] | -
glutamate synthase (NADH2) (No1) | 2-oxoglutarate + H+ + L-glutamine + NADH + 1.0365e-05 prot_Q9C102 → 2 L-glutamate + NAD | cytoplasm | - | GLT1 [GLT1_SCHPO] | -
glutamate 5-kinase (No1) | ATP + L-glutamate + 2.4123e-05 prot_O13810 → ADP + L-gamma-glutamyl phosphate | cytoplasm | - | PRO1 [PROB_SCHPO] | -
glutamate-5-semialdehyde dehydrogenase (No1) | H+ + L-gamma-glutamyl phosphate + NADPH + 6.4599e-07 prot_Q9UT44 → L-glutamic 5-semialdehyde + NADP(+) + phosphate | cytoplasm | - | PRO2 [PROA_SCHPO] | -
glutamine synthetase (No1) | ammonium + ATP + L-glutamate + 3.9124e-05 prot_Q09179 → ADP + H+ + L-glutamine + phosphate | cytoplasm | - | GLN1 [GLNA_SCHPO] | -
anthranilate synthase (No1) | chorismate + L-glutamine + 0.00047893 prot_O94582 + 0.00047893 prot_Q92370 → anthranilate + H+ + L-glutamate + pyruvate | cytoplasm | - | TRP2 [TRPE_SCHPO] and TRP3 [TRPG_SCHPO] | -
anthranilate phosphoribosyltransferase (No1) | anthranilate + PRPP + 9.5785e-05 prot_O60122 → diphosphate + N-(5-phospho-beta-D-ribosyl)anthranilate | cytoplasm | - | TRP4 [TRPD_SCHPO] | -
histidinol-phosphate transaminase (No1) | 3-(imidazol-4-yl)-2-oxopropyl dihydrogen phosphate + L-glutamate + 0.0060386 prot_P36605 → 2-oxoglutarate + L-histidinol phosphate | cytoplasm | - | HIS5 [HIS8_SCHPO] | -
L-erythro-4-hydroxyglutamate:2-oxoglutarate aminotransferase (No1) | 2-oxoglutarate + erythro-4-hydroxy-L-glutamic acid + 8.6266e-07 prot_O42652 → 4-hydroxy-2-oxoglutarate + L-glutamate | cytoplasm | - | AAT2 [AATC_SCHPO] | -
saccharopine dehydrogenase (NADP, L-glutamate forming) (No1) | H+ + L-allysine + L-glutamate + NADPH + 8.4748e-07 prot_O59711 → H2O + L-saccharopine + NADP(+) | cytoplasm | - | LYS9 [LYS9_SCHPO] | -